MapMan bin: Vesicle trafficking > endocytic trafficking > ESCRT-mediated sorting > ESCRT-III complex > associated component VPS60
Species: Davidia involucrata
Database: MapMan bin assignment (PLAZA 5.0)
Identifier: 22.4.1.3.6
Parent bin: Vesicle trafficking > endocytic trafficking > ESCRT-mediated sorting > ESCRT-III complex

Genes assigned to this bin (2):
- Dinv08416
- Dinv08584
